A KEGG organism pathway
Organism: Fulvivirga ligni (Prokaryotes > Bacteria > Bacteroidota > Fulvivirga)
Derived from the reference map by orthology, which does not show that the pathway is active here.

## Reaction sequence 1 (genes listed for only part of it)
1) Pyruvate => (R)-2-Methylmalate. Reaction R07399. No gene is listed for this step.
2) (R)-2-Methylmalate <=> 2-Methylmaleate. (R)-2-Methylmalate <=> 2-Methylmaleate + H2O (R03896, EC 4.2.1.35). Catalysed by 3-isopropylmalate/(R)-2-methylmalate dehydratase large subunit: leuC (LVD16_08955); 3-isopropylmalate/(R)-2-methylmalate dehydratase small subunit: leuD (LVD16_08960).
3) 2-Methylmaleate <=> D-erythro-3-Methylmalate. 2-Methylmaleate + H2O <=> D-erythro-3-Methylmalate (R03898, EC 4.2.1.35). Catalysed by 3-isopropylmalate/(R)-2-methylmalate dehydratase large subunit: leuC; 3-isopropylmalate/(R)-2-methylmalate dehydratase small subunit: leuD.
4) D-erythro-3-Methylmalate <=> 2-Oxobutanoate. 2-Oxobutanoate + CO2 + NADH + H+ <=> D-erythro-3-Methylmalate + NAD+ (R00994, EC 1.1.1.85). Catalysed by 3-isopropylmalate dehydrogenase: leuB (LVD16_08965).

## Further reactions
* Pyruvate => (S)-2-Acetolactate. (S)-2-Acetolactate + CO2 <=> 2 Pyruvate (R00226, EC 2.2.1.6). Catalysed by acetolactate synthase I/II/III large subunit: ilvB (LVD16_08980); acetolactate synthase I/III small subunit: ilvN (LVD16_08985).
* Itaconate <=> Itaconyl-CoA. ATP + Itaconate + CoA <=> ADP + Orthophosphate + Itaconyl-CoA (R02404, EC 6.2.1.5). Catalysed by succinyl-CoA synthetase alpha subunit: sucD (LVD16_26265); succinyl-CoA synthetase beta subunit: sucC (LVD16_11775).

Name of this pathway: C5-Branched dibasic acid metabolism - Fulvivirga ligni
KEGG pathway flw00660
Class: Metabolism > Carbohydrate metabolism
